1-deoxy-D-xylulose 5-phosphate biosynthesis in Nocardia brasiliensis ATCC 700358

Class: Metabolic intermediate biosynthesis. Proteins placed by automatic annotation (unreviewed entries).

Sub-pathway: 1-deoxy-D-xylulose 5-phosphate from D-glyceraldehyde 3-phosphate and pyruvate
Step 1 of 1: 1-deoxy-D-xylulose-5-phosphate synthase (EC 2.2.1.7). Genes: dxs (O3I_029370, K0EVL0)
  D-glyceraldehyde 3-phosphate + pyruvate + H(+) = 1-deoxy-D-xylulose 5-phosphate + CO2 [RHEA:12605]
